A KEGG organism pathway
Organism: Congregibacter brevis (Prokaryotes > Bacteria > other Gammaproteobacteria > Congregibacter)
Projected from a reference pathway through KEGG orthologs, so not all of it need apply to this organism.
Only part of this genome's gene assignments is listed here.

## Reactions
* Acetyl-CoA => Malonyl-CoA. ATP + Acetyl-CoA + HCO3- <=> ADP + Orthophosphate + Malonyl-CoA (R00742, EC 6.4.1.2). Catalysed by acetyl-CoA carboxylase, biotin carboxylase subunit: accC (R0137_16925); acetyl-CoA carboxylase biotin carboxyl carrier protein: accB (R0137_16920).
* 3-Hydroxypropanoate => 3-Hydroxypropionyl-CoA. 3-Hydroxypropionyl-CoA + Diphosphate + AMP <=> 3-Hydroxypropanoate + CoA + ATP (R09286, EC 6.2.1.36). Catalysed by acrylyl-CoA reductase (NADPH) / 3-hydroxypropionyl-CoA dehydratase / 3-hydroxypropionyl-CoA synthetase: R0137_10100.
* 3-Hydroxypropionyl-CoA => Propenoyl-CoA. 3-Hydroxypropionyl-CoA <=> Propenoyl-CoA + H2O (R03045, EC 4.2.1.116). Catalysed by acrylyl-CoA reductase (NADPH) / 3-hydroxypropionyl-CoA dehydratase / 3-hydroxypropionyl-CoA synthetase: R0137_10100; 3-hydroxypropionyl-coenzyme A dehydratase: R0137_05460.
* Propenoyl-CoA => Propanoyl-CoA. Propanoyl-CoA + NADP+ <=> Propenoyl-CoA + NADPH + H+ (R00919, EC 1.3.1.84). Catalysed by acrylyl-CoA reductase (NADPH) / 3-hydroxypropionyl-CoA dehydratase / 3-hydroxypropionyl-CoA synthetase: R0137_10100.
* (S)-Methylmalonyl-CoA => (R)-Methylmalonyl-CoA. (R)-Methylmalonyl-CoA <=> (S)-Methylmalonyl-CoA (R02765, EC 5.1.99.1). Catalysed by methylmalonyl-CoA/ethylmalonyl-CoA epimerase: mce (R0137_11895).
* (R)-Methylmalonyl-CoA <=> Succinyl-CoA (R00833, EC 5.4.99.2). Catalysed by methylmalonyl-CoA mutase: scpA (R0137_11890).
* Succinate <=> Fumarate. Quinone + Succinate <=> Hydroquinone + Fumarate (R02164, EC 1.3.5.1). Catalysed by succinate dehydrogenase flavoprotein subunit: sdhA (R0137_12315); succinate dehydrogenase cytochrome b subunit: sdhC (R0137_12325); succinate dehydrogenase membrane anchor subunit: sdhD (R0137_12320).
* Fumarate <=> (S)-Malate. (S)-Malate <=> Fumarate + H2O (R01082, EC 4.2.1.2). Catalysed by fumarate hydratase, class I: R0137_14810.
* Acetoacetyl-CoA => Acetyl-CoA. 2 Acetyl-CoA <=> CoA + Acetoacetyl-CoA (R00238, EC 2.3.1.9). Catalysed by acetyl-CoA C-acetyltransferase: R0137_03105, R0137_09955.
* Pyruvate => Phosphoenolpyruvate. ATP + Pyruvate + Orthophosphate <=> AMP + Phosphoenolpyruvate + Diphosphate (R00206, EC 2.7.9.1). Catalysed by pyruvate, orthophosphate dikinase: ppdK (R0137_09045).
* Phosphoenolpyruvate => Oxaloacetate. Orthophosphate + Oxaloacetate <=> H2O + Phosphoenolpyruvate + CO2 (R00345, EC 4.1.1.31). Catalysed by phosphoenolpyruvate carboxylase: ppc (R0137_09145).
* Succinate => Succinyl-CoA. ATP + Succinate + CoA <=> ADP + Orthophosphate + Succinyl-CoA (R00405, EC 6.2.1.5). Catalysed by succinyl-CoA synthetase alpha subunit: sucD (R0137_12285); succinyl-CoA synthetase beta subunit: sucC (R0137_12290).
* Isocitrate => cis-Aconitate. Isocitrate <=> cis-Aconitate + H2O (R01900, EC 4.2.1.3). Catalysed by aconitate hydratase 2 / 2-methylisocitrate dehydratase: acnB (R0137_10595).
* cis-Aconitate => Citrate. Citrate <=> cis-Aconitate + H2O (R01325, EC 4.2.1.3). Catalysed by aconitate hydratase 2 / 2-methylisocitrate dehydratase: acnB.
* 10-Formyltetrahydrofolate => 5,10-Methenyltetrahydrofolate. 5,10-Methenyltetrahydrofolate + H2O <=> 10-Formyltetrahydrofolate + H+ (R01655, EC 3.5.4.9). Catalysed by methylenetetrahydrofolate dehydrogenase (NADP+) / methenyltetrahydrofolate cyclohydrolase: folD (R0137_09410).
* 5,10-Methenyltetrahydrofolate => 5,10-Methylenetetrahydrofolate. 5,10-Methylenetetrahydrofolate + NADP+ <=> 5,10-Methenyltetrahydrofolate + NADPH (R01220, EC 1.5.1.5). Catalysed by methylenetetrahydrofolate dehydrogenase (NADP+) / methenyltetrahydrofolate cyclohydrolase: folD.
* 5,10-Methylenetetrahydrofolate => 5-Methyltetrahydrofolate. 5-Methyltetrahydrofolate + NAD+ <=> 5,10-Methylenetetrahydrofolate + NADH + H+ (R07168, EC 1.5.1.54). Catalysed by methylenetetrahydrofolate reductase (NADH): metF (R0137_02890).
* Acetate => Acetyl-CoA. ATP + Acetate + CoA <=> AMP + Diphosphate + Acetyl-CoA (R00235, EC 6.2.1.1). Catalysed by acetyl-CoA synthetase: acs (R0137_05630).

This pathway is Carbon fixation pathways in prokaryotes - Congregibacter brevis.
KEGG pathway cbrv00720
Class: Metabolism > Energy metabolism
